1-deoxy-D-xylulose 5-phosphate biosynthesis in Paraburkholderia sprentiae WSM5005

Class: Metabolic intermediate biosynthesis. Proteins placed by automatic annotation (unreviewed entries).

Sub-pathway: 1-deoxy-D-xylulose 5-phosphate from D-glyceraldehyde 3-phosphate and pyruvate
Step 1 of 1: 1-deoxy-D-xylulose-5-phosphate synthase (EC 2.2.1.7). Genes: dxs (BJG93_20705, A0A1I9YNG1)
  D-glyceraldehyde 3-phosphate + pyruvate + H(+) = 1-deoxy-D-xylulose 5-phosphate + CO2 [RHEA:12605]
